Organism: Brachybacterium vulturis. Proteins placed by automatic annotation (unreviewed entries).

Other members. Genes: pafA (CFK38_10865, A0A291GN37)

Pathway: protein pupylation (protein modification) in Brachybacterium vulturis.
